Organism: Cisticola juncidis. Proteins placed by automatic annotation (unreviewed entries).

Member: sphingomyelin phosphodiesterase (EC 3.1.4.12). Genes: Smpd3 (CISJUN_R04808, A0A7L1Q7B0)
  a sphingomyelin + H2O = phosphocholine + an N-acylsphing-4-enine + H(+) [RHEA:19253]
  an N-(acyl)-sphingosylphosphocholine + H2O = an N-acyl-sphingoid base + phosphocholine + H(+) [RHEA:45300]
  1-hexadecanoyl-sn-glycero-3-phosphocholine + H2O = 1-hexadecanoyl-sn-glycerol + phosphocholine + H(+) [RHEA:41119]
  1-O-octadecyl-sn-glycero-3-phosphocholine + H2O = 1-O-octadecyl-sn-glycerol + phosphocholine + H(+) [RHEA:39923]
  a sphingosylphosphocholine + H2O = a sphingoid base + phosphocholine + H(+) [RHEA:45296]
  N-(hexadecanoyl)-sphing-4-enine-1-phosphocholine + H2O = N-hexadecanoylsphing-4-enine + phosphocholine + H(+) [RHEA:45644]
  N-(tetracosanoyl)-sphing-4-enine-1-phosphocholine + H2O = N-tetracosanoyl-sphing-4-enine + phosphocholine + H(+) [RHEA:45324]
  N-(15Z-tetracosenoyl)sphing-4-enine-1-phosphocholine + H2O = N-(15Z-tetracosenoyl)-sphing-4-enine + phosphocholine + H(+) [RHEA:45320]
Member: ceramidase (EC 3.5.1.23). Genes: Acer3 (CISJUN_R06428, A0A7L1Q5B1), Acer2 (CISJUN_R04118, A0A7L1QAY4)
  an N-acylsphing-4-enine + H2O = sphing-4-enine + a fatty acid [RHEA:20856]
  N-(9Z-octadecenoyl)-sphing-4-enine + H2O = sphing-4-enine + (9Z)-octadecenoate [RHEA:41299]
  an N-acylsphinganine + H2O = sphinganine + a fatty acid [RHEA:33551]
Member. Genes: Cers5 (CISJUN_R06337, A0A7L1QDG1), Cers1 (CISJUN_R04202, A0A7L1QFY1), Cers6 (CISJUN_R13094, A0A7L1QPB5), Cers4 (CISJUN_R03734, A0A7L1QRD5), Cers2 (CISJUN_R06922, A0A7L1R456)
  sphinganine + octadecanoyl-CoA = N-(octadecanoyl)-sphinganine + CoA + H(+) [RHEA:36547]
Member. Genes: Ugcg (CISJUN_R11031, A0A7L1RAK4)
  UDP-alpha-D-xylose + an N-acylsphing-4-enine = a beta-D-xylosyl-(1<->1')-N-acylsphing-4-enine + UDP + H(+) [RHEA:70243]
  N-(9Z-octadecenoyl)-sphing-4-enine + UDP-alpha-D-xylose = beta-D-xylosyl-(1<->1')-N-(9Z-octadecenoyl)-sphing-4-enine + UDP + H(+) [RHEA:70247]
Other members. Genes: Sptssb_0 (CISJUN_R06881, A0A7L1R0B9), Sptssb_1 (CISJUN_R14426, A0A7L1R2N1)

Pathway: sphingolipid metabolism (lipid metabolism) in Cisticola juncidis.
